MapMan bin: Multi-process regulation > calcium-dependent signalling > calcium sensor (CML)
Species: Citrus clementina
Database: MapMan bin assignment (PLAZA 5.0)
Identifier: 27.7.2
Parent bin: Multi-process regulation > calcium-dependent signalling

Genes assigned to this bin (53):
LOC18034855, LOC18042501, LOC18038960, LOC18056093, LOC18031987, LOC18035150, LOC18055098, LOC18038077, LOC18050047, LOC18048597, LOC18055090, LOC18032103, LOC18042242, LOC18052971, LOC18055087, Ciclev10024475m.g, LOC18038286, LOC18039402, LOC18048022, LOC18041224, LOC18045460, LOC18033558, LOC18037283, LOC18055412, LOC18055818,
LOC18042709, LOC18038959, LOC18040301, LOC18044668, LOC18036708, LOC18033709, LOC18051662, LOC18038964, LOC18034341, LOC18051912, LOC18039805, LOC18048851, LOC18050906, Ciclev10004033m.g, LOC18036122, LOC18041223, LOC18050652, LOC18040988, LOC18038290, LOC18048003, LOC18055489, LOC18049059, LOC18050090, LOC18046487, LOC18040655,
LOC18041613, LOC18033157, LOC18045784
